PpGpp biosynthesis in Vagococcus coleopterorum

Class: Purine metabolism. Proteins placed by automatic annotation (unreviewed entries).

Sub-pathway: ppGpp from GTP
Step 1 of 2: GTP diphosphokinase (EC 2.7.6.5). Genes: G7081_02970 (A0A6G8ALZ6)
  GTP + ATP = guanosine 3'-diphosphate 5'-triphosphate + AMP [RHEA:22088]

Not placed at a step:
Other members. Genes: G7081_00810 (A0A6G8AL91)
